One subsystem of Path2Models BMID000000141814, a genome-scale metabolic model of Trypanosoma brucei brucei (strain 927/4 GUTat10.1): 26 reactions and 37 genes.
The model assigns no subsystems; reactions are grouped by the KEGG pathway of their KEGG reaction, so a group may be only a fragment of its pathway. Arrows are two-way because the pipeline did not curate directions.

reaction | equation | compartment | EC | gene rule | PMID
oxalosuccinate carboxy-lyase (2-oxoglutarate-forming) | H(+) + oxalatosuccinate(3-) <=> CO(2) + 2-oxoglutarate | intracellular | 1.1.1.41, 1.1.1.42, 4.1.1.- | Tb11_03_0230 or Tb927_8_3690 | -
R00621 | 2 H(+) + 2-oxoglutarate + Thiamine diphosphate <=> CO(2) + 3-Carboxy-1-hydroxypropyl-ThPP | intracellular | 1.2.4.2 | Tb11_01_1740 or Tb11_47_0004 | -
R03316 | [Dihydrolipoyllysine-residue succinyltransferase] S-succinyldihydrolipoyllysine + Thiamine diphosphate <=> 3-Carboxy-1-hydroxypropyl-ThPP + Enzyme N6-(lipoyl)lysine | intracellular | 1.2.4.2 | Tb11_01_1740 or Tb11_47_0004 | -
R03270 | H(+) + [Dihydrolipoyllysine-residue acetyltransferase] S-acetyldihydrolipoyllysine + Thiamine diphosphate <=> 2-Hydroxyethyl-ThPP + Enzyme N6-(lipoyl)lysine | intracellular | 1.2.4.1 | Tb10_389_0890 or Tb927_3_1790 or Tb10_6k15_3080 or Tb10_70_5380 or Tb11_01_8470 or Tb927_3_4390 or Tb927_4_5040 or Tb927_8_7380 | -
pyruvate:thiamin diphosphate acetaldehydetransferase (decarboxylating) | H(+) + H(+) + pyruvate + Thiamine diphosphate <=> CO(2) + 2-Hydroxyethyl-ThPP | intracellular | 1.2.4.1, 2.2.1.6, 4.1.1.1 | Tb10_389_0890 or Tb927_3_1790 or Tb10_6k15_3080 or Tb10_70_5380 or Tb11_01_8470 or Tb927_3_4390 or Tb927_4_5040 or Tb927_8_7380 | -
ATP:oxaloacetate carboxy-lyase (transphosphorylating;phosphoenolpyruvate-forming) | CO(2) + ADP + phosphoenolpyruvate <=> ATP + oxaloacetate | intracellular | 4.1.1.49 | Tb927_2_4210 or MetaCyc_TB927_2_4210_MONOMER | -
acetyl-CoA:oxaloacetate C-acetyltransferase (thioester-hydrolysing) | H2O + acetyl-CoA(4-) + oxaloacetate <=> H(+) + CoA + citrate | intracellular | 2.3.3.1, 2.3.3.3, 4.1.3.7 | Tb10_05_0150 or MetaCyc_TB10_05_0150_MONOMER | -
citrate hydro-lyase (cis-aconitate-forming) | H2O + cis-aconitate(3-) <=> citrate | intracellular | 4.2.1.3, 4.2.1.4 | Tb10_61_2880 or MetaCyc_TB10_61_2880_MONOMER | -
acetyl-CoA:oxaloacetate C-acetyltransferase [(pro-S)-carboxymethyl-forming, ADP-phosphorylating] | CoA + citrate + ATP <=> acetyl-CoA(4-) + oxaloacetate + ADP + phosphate | intracellular | 2.3.3.8, 4.1.3.6 | Tb10_05_0150 | -
acetyl-CoA:enzyme N6-(dihydrolipoyl)lysine S-acetyltransferase | dihydrolipoylprotein + acetyl-CoA(4-) <=> CoA + [Dihydrolipoyllysine-residue acetyltransferase] S-acetyldihydrolipoyllysine | intracellular | 2.3.1.12 | Tb10_6k15_3080 or Tb10_70_5380 or Tb10_389_0890 or Tb11_01_8470 or Tb927_3_1790 or Tb927_3_4390 or Tb927_4_5040 or Tb927_8_7380 | -
pyruvate:ferredoxin 2-oxidoreductase (CoA-acetylating) | H(+) + CO(2) + reduced ferredoxin + acetyl-CoA(4-) <=> CoA + oxidized ferredoxin + pyruvate | intracellular | 1.2.7.-, 1.2.7.1 | Tb10_389_0890 or Tb10_6k15_3080 or Tb10_70_5380 or Tb11_01_8470 or Tb927_3_1790 or Tb927_3_4390 or Tb927_4_5040 or Tb927_8_7380 | -
2-oxoglutarate:ferredoxin oxidoreductase (decarboxylating) | 2 H(+) + CO(2) + 2 reduced ferredoxin + succinyl-CoA(5-) <=> CoA + 2 oxidized ferredoxin + 2-oxoglutarate | intracellular | 1.2.7.3 | Tb11_01_1740 or Tb11_01_3550 or Tb11_01_8470 or Tb11_47_0004 or Tb927_3_4390 or Tb927_4_5040 or Tb927_8_7380 | -
Isocitrate:NAD+ oxidoreductase (decarboxylating) | NAD(+) + isocitrate(3-) <=> NADH(2-) + CO(2) + 2-oxoglutarate | intracellular | 1.1.1.286, 1.1.1.41 | Tb11_03_0230 or Tb927_8_3690 | -
GTP:oxaloacetate carboxy-lyase (adding GTP;phosphoenolpyruvate-forming) | H(+) + oxaloacetate + GTP <=> CO(2) + GDP(2-) + phosphoenolpyruvate | intracellular | 4.1.1.32 | Tb927_2_4210 | -
ITP:oxaloacetate carboxy-lyase (adding ITP; phosphoenolpyruvate-forming) | H(+) + CO(2) + phosphoenolpyruvate + IDP <=> ITP(3-) + oxaloacetate | intracellular | 4.1.1.32, 4.1.1.49 | Tb927_2_4210 | -
Succinate:CoA ligase (IDP-forming) | H(+) + phosphate + IDP + succinyl-CoA(5-) <=> CoA + succinate(2-) + ITP(3-) | intracellular | 6.2.1.4 | Tb10_6k15_3250 or Tb927_3_2230 | -
Succinate:CoA ligase (ADP-forming) | ADP + phosphate + succinyl-CoA(5-) <=> CoA + succinate(2-) + ATP | intracellular | 6.2.1.4, 6.2.1.5 | Tb10_6k15_3250 or Tb927_3_2230 | -
Succinate:CoA ligase (GDP-forming) | H(+) + CoA + succinate(2-) + GTP <=> GDP(2-) + phosphate + succinyl-CoA(5-) | intracellular | 6.2.1.4 | Tb10_6k15_3250 or Tb927_3_2230 | -
succinyl-CoA:enzyme N6-(dihydrolipoyl)lysine S-succinyltransferase | dihydrolipoylprotein + succinyl-CoA(5-) <=> CoA + [Dihydrolipoyllysine-residue succinyltransferase] S-succinyldihydrolipoyllysine | intracellular | 2.3.1.61 | Tb11_01_3550 or Tb11_01_1740 or Tb11_01_8470 or Tb11_47_0004 or Tb927_3_4390 or Tb927_4_5040 or Tb927_8_7380 | -
Succinate:ubiquinone oxidoreductase | succinate(2-) + Ubiquinone <=> Ubiquinol + fumarate(2-) | intracellular | 1.3.5.1 | Tb927_8_6580 | -
(S)-malate hydro-lyase (fumarate-forming) | H2O + fumarate(2-) <=> (S)-malate | intracellular | 4.2.1.2 | Tb11_02_2700 or Tb927_3_4500 or MetaCyc_TB11_02_2700_MONOMER or MetaCyc_TB927_3_4500_MONOMER | -
(S)-malate:NAD+ oxidoreductase | H(+) + NADH(2-) + oxaloacetate <=> NAD(+) + (S)-malate | intracellular | 1.1.1.299, 1.1.1.37, 1.1.1.38 | Tb10_61_0980 or Tb10_70_5110 or Tb10_70_5120 or Tb11_01_3040 or MetaCyc_TB11_01_3040_MONOMER or MetaCyc_TB10_70_5120_MONOMER or MetaCyc_TB10_70_5110_MONOMER or MetaCyc_TB10_61_0980_MONOMER | -
enzyme N6-(dihydrolipoyl)lysine:NAD+ oxidoreductase | H(+) + NADH(2-) + Enzyme N6-(lipoyl)lysine <=> dihydrolipoylprotein + NAD(+) | intracellular | 1.8.1.4 | Tb11_01_8470 or Tb927_3_4390 or Tb927_4_5040 or Tb927_8_7380 or Tb11_01_1740 or Tb11_01_3550 or Tb11_47_0004 or Tb10_70_2900 or Tb10_70_7550 or Tb927_5_4330 or Tb10_389_0890 or Tb10_6k15_3080 or Tb10_70_5380 or Tb927_3_1790 | -
Pyruvate:carbon-dioxide ligase (ADP-forming) | pyruvate + ATP + bicarbonate <=> H(+) + oxaloacetate + ADP + phosphate | intracellular | 6.4.1.1 | - | -
Isocitrate:NADP+ oxidoreductase | H(+) + oxalatosuccinate(3-) + NADPH <=> NADP(+) + isocitrate(3-) | intracellular | 1.1.1.42 | Tb11_03_0230 or Tb927_8_3690 | -
isocitrate hydro-lyase (cis-aconitate-forming) | H2O + cis-aconitate(3-) <=> isocitrate(3-) | intracellular | 4.2.1.3 | Tb10_61_2880 | -

Subsystem: Citrate cycle (TCA cycle)